A KEGG organism pathway
Organism: Sphingomonas daechungensis (Prokaryotes > Bacteria > Alphaproteobacteria > Sphingomonas)
Genes are placed on KEGG's reference pathway by orthology. The organism may not use every step.
Only part of this genome's gene assignments is listed here.

[Interactions and regulation (reference wiring, genes placed by orthology)]
- Orthophosphate is linked to H9L15_05700 [phoR] (relation type not given).
- H9L15_05700 [phoR] activates phoB by phosphorylation.
- Nitrogen is linked to H9L15_10535 [ntrY] (relation type not given).
- H9L15_10980 [mcp] activates H9L15_11390 [cheY] and H9L15_11385 [cheB] by phosphorylation.
- H9L15_11385 [cheB] inhibits H9L15_10980 [mcp] by demethylation.
- H9L15_11380 [cheR] activates H9L15_10980 [mcp] by methylation.
- Oxygen is linked to H9L15_04530 [fixL] (relation type not given).

[Genes]
- narI (H9L15_12705): respiratory nitrate reductase subunit gamma [K00374; EC 1.7.5.1, 1.7.99.-]
- petA (H9L15_00105): ubiquinol-cytochrome c reductase iron-sulfur subunit [K00411; EC 7.1.1.8]
- H9L15_11380: protein-glutamate O-methyltransferase CheR [K00575; EC 2.1.1.80]
- H9L15_12515: acetyl-CoA C-acyltransferase [K00626; EC 2.3.1.9]
- H9L15_13140: acetyl-CoA C-acyltransferase [K00626; EC 2.3.1.9]
- H9L15_02205: alkaline phosphatase D family protein [K01113; EC 3.1.3.1]
- H9L15_07365: glycoside hydrolase family 5 protein [K01179; EC 3.2.1.4]
- H9L15_10995: cellulase family glycosylhydrolase [K01179; EC 3.2.1.4]
- H9L15_13535: beta-lactamase family protein [K01467; EC 3.5.2.6]
- H9L15_14940: CoA ester lyase [K01644; EC 4.1.3.34]
- wecB (H9L15_04365): UDP-N-acetylglucosamine 2-epimerase (non-hydrolyzing) [K01791; EC 5.1.3.14]
- glnA (H9L15_12420): type I glutamate--ammonia ligase [K01915; EC 6.3.1.2]
- cpaB (H9L15_14095): pilus assembly protein CpaB [K02279]
- H9L15_00655: CpaF family protein [K02283; EC 7.4.2.8]
- H9L15_14050: CpaF family protein [K02283; EC 7.4.2.8]
- H9L15_10980: chemotaxis protein [K03406]
- H9L15_11385: response regulator [K03412; EC 3.1.1.61, 3.5.1.44]
- H9L15_11390: response regulator [K03413]
- H9L15_03155: trypsin-like peptidase domain-containing protein [K04771; EC 3.4.21.107]
- H9L15_05700: ATPase [K07636; EC 2.7.13.3]
- phoB (H9L15_05660): two-component system, OmpR family, phosphate regulon response regulator PhoB [K07657]
- H9L15_03995: cytochrome c family protein [K08738]
- H9L15_02135: TolC family outer membrane protein [K12340]
- H9L15_10535: HAMP domain-containing protein [K13598; EC 2.7.13.3]
- H9L15_04530: PAS domain S-box protein [K14986; EC 2.7.13.3]

The pathway described above: Two-component system - Sphingomonas daechungensis
KEGG pathway sdh02020
Class: Environmental Information Processing > Signal transduction

Two-component signal transduction systems enable bacteria to sense, respond, and adapt to changes in their environment or in their intracellular state. Each two-component system consists of a sensor protein-histidine kinase (HK) and a response regulator (RR). In the prototypical two-component pathway, the sensor HK phosphorylates its own conserved His residue in response to a signal(s) in the environment. Subsequently, the phosphoryl group of HK is transferred onto a specific Asp residue on the RR. The activated RR can then effect changes in cellular physiology, often by regulating gene expression. Two-component pathways thus often enable cells to sense and respond to stimuli by inducing changes in transcription.
